5-phospho-alpha-D-ribose 1-diphosphate biosynthesis in Nocardia aurantiaca

Class: Metabolic intermediate biosynthesis. Proteins placed by automatic annotation (unreviewed entries).

Sub-pathway: 5-phospho-alpha-D-ribose 1-diphosphate from D-ribose 5-phosphate (route I)
Step 1 of 1: ribose-phosphate diphosphokinase (EC 2.7.6.1). Genes: prs (GLP40_22035, A0A6I3L6E5)
  D-ribose 5-phosphate + ATP = 5-phospho-alpha-D-ribose 1-diphosphate + AMP + H(+) [RHEA:15609]
